Organism: Utricularia gibba
Source: MapMan bin assignment (PLAZA 5.0)

Component RPN11 (1):
unitig_748.g7783

Component RPN13 (1):
unitig_85.g27245

Component RPN2 (1):
unitig_747.g21696

Component RPN3 (1):
unitig_0.g35

Component RPN5 (1):
unitig_736.g22631

Component RPN6 (1):
unitig_899.g14980

Component RPN7 (1):
unitig_747.g21330

Component RPN8 (1):
unitig_60.g25681

Component RPN9 (2):
unitig_0.g2212, unitig_747.g21361

Component RPN10 (1):
unitig_699.g19706

MapMan bin: Protein homeostasis > ubiquitin-proteasome system > 26S proteasome > 19S regulatory particle > non-ATPase components
Identifier: 19.2.5.2.2
Parent bin: Protein homeostasis > ubiquitin-proteasome system > 26S proteasome > 19S regulatory particle
Child terms with annotated genes: Protein homeostasis > ubiquitin-proteasome system > 26S proteasome > 19S regulatory particle > non-ATPase components > regulatory component RPN11 (1); Protein homeostasis > ubiquitin-proteasome system > 26S proteasome > 19S regulatory particle > non-ATPase components > regulatory component RPN13 (1); Protein homeostasis > ubiquitin-proteasome system > 26S proteasome > 19S regulatory particle > non-ATPase components > regulatory component RPN2 (1); Protein homeostasis > ubiquitin-proteasome system > 26S proteasome > 19S regulatory particle > non-ATPase components > regulatory component RPN3 (1); Protein homeostasis > ubiquitin-proteasome system > 26S proteasome > 19S regulatory particle > non-ATPase components > regulatory component RPN5 (1); Protein homeostasis > ubiquitin-proteasome system > 26S proteasome > 19S regulatory particle > non-ATPase components > regulatory component RPN6 (1); Protein homeostasis > ubiquitin-proteasome system > 26S proteasome > 19S regulatory particle > non-ATPase components > regulatory component RPN7 (1); Protein homeostasis > ubiquitin-proteasome system > 26S proteasome > 19S regulatory particle > non-ATPase components > regulatory component RPN8 (1); Protein homeostasis > ubiquitin-proteasome system > 26S proteasome > 19S regulatory particle > non-ATPase components > regulatory component RPN9 (2); Protein homeostasis > ubiquitin-proteasome system > 26S proteasome > 19S regulatory particle > non-ATPase components > regulatory component RPN10 (1)
